Organism: Mesorhizobium plurifarium. Proteins placed by automatic annotation (unreviewed entries).

Sub-pathway: D-alanine from L-alanine
Step 1 of 1: alanine racemase (EC 5.1.1.1). Genes: dadB (MPL3356_40283, A0A090FWG5)
  L-alanine = D-alanine [RHEA:20249]

Pathway: D-alanine biosynthesis (amino-acid biosynthesis) in Mesorhizobium plurifarium.
